23S rRNA modification in Candidatus Sneabacter namystus

Genome GCF_008189685.1 (Alphaproteobacteria); 2 of 12 orthologous groups present.

- RlmE, 23S rRNA U2552 (ribose-2'-O)-methylase RlmE/FtsJ (COG0293; EC 2.1.1.166): FZC37_RS02825 (WP_148952201.1, 215 aa)
- RluA, 23S rRNA- or tRNA-specific pseudouridine synthase RluA (COG0564; EC 5.4.99.28;EC 5.4.99.29): FZC37_RS01970 (WP_148952053.1, 331 aa)
Not found in this genome: RlmF (COG3129), RlmH (COG1576), RlmJ (COG2961), RlmK (COG1092), RlmL (COG0116), RlmM (COG2933), RlmN (COG0820), RlhA (COG0826), MrnC (COG1939), YhaM (COG3481)
